Arginine and proline metabolism - Alistipes dispar
KEGG pathway ada00330
Organism: Alistipes dispar (Prokaryotes > Bacteria > Bacteroidota > Alistipes)
Projected from a reference pathway through KEGG orthologs, so not all of it need apply to this organism.
Class: Metabolism > Amino acid metabolism

Polyamine biosynthesis, arginine => agmatine => putrescine => spermidine (module M00133, partly present)
1. L-Arginine => Agmatine. L-Arginine <=> Agmatine + CO2 (R00566, EC 4.1.1.19). Catalysed by arginine decarboxylase: speA (A5CPEGH6_19430).
2. Agmatine => Putrescine. Agmatine + H2O <=> Putrescine + Urea (R01157, EC 3.5.3.11). Catalysed by agmatinase: speB (A5CPEGH6_08160).
3. New starting compound: S-Adenosyl-L-methionine => S-Adenosylmethioninamine. Reaction R00178. No gene is listed for this step.
4. S-Adenosylmethioninamine + Putrescine => Spermidine. Reaction R01920. No gene is listed for this step.

Further reactions
N4-Acetylaminobutanal => 4-Acetamidobutanoate. N4-Acetylaminobutanal + NAD+ + H2O <=> 4-Acetamidobutanoate + NADH + H+ (R05050, EC 1.2.1.3). Catalysed by aldehyde dehydrogenase (NAD+): A5CPEGH6_12440.
(S)-1-Pyrroline-5-carboxylate <=> L-Proline. L-Proline + NADP+ <=> (S)-1-Pyrroline-5-carboxylate + NADPH + H+ (R01251, EC 1.5.1.2). Catalysed by pyrroline-5-carboxylate reductase: proC (A5CPEGH6_23990).
(S)-1-Pyrroline-5-carboxylate <=> L-Proline. L-Proline + NAD+ <=> (S)-1-Pyrroline-5-carboxylate + NADH + H+ (R01248, EC 1.5.1.2). Catalysed by pyrroline-5-carboxylate reductase: proC.
L-Arginine => L-Ornithine. L-Arginine + H2O <=> L-Ornithine + Urea (R00551, EC 3.5.3.1). Catalysed by arginase: A5CPEGH6_21890.
4-Aminobutyraldehyde => 4-Aminobutanoate. 4-Aminobutyraldehyde + NADP+ + H2O <=> 4-Aminobutanoate + NADPH + H+ (R01986, EC 1.2.1.3). Catalysed by aldehyde dehydrogenase (NAD+): A5CPEGH6_12440.
4-Aminobutyraldehyde => 4-Aminobutanoate. 4-Aminobutyraldehyde + NAD+ + H2O <=> 4-Aminobutanoate + NADH + H+ (R02549, EC 1.2.1.3). Catalysed by aldehyde dehydrogenase (NAD+): A5CPEGH6_12440.
Putrescine => N-Acetylputrescine. Acetyl-CoA + Putrescine <=> CoA + N-Acetylputrescine (R01154, EC 2.3.1.57). Catalysed by diamine N-acetyltransferase: A5CPEGH6_19240.
Agmatine => N1-[(S)-3-amino-3-carboxypropyl]agmatine. N1-[(S)-3-amino-3-carboxypropyl]agmatine + NADP+ + H2O <=> Agmatine + L-Aspartate 4-semialdehyde + NADPH + H+ (R13291, EC 1.5.1.55). Catalysed by carboxyaminopropylagmatine dehydrogenase: A5CPEGH6_21030.
N1-[(S)-3-amino-3-carboxypropyl]agmatine => N1-(3-Aminopropyl)agmatine. N1-[(S)-3-amino-3-carboxypropyl]agmatine <=> N1-(3-Aminopropyl)agmatine + CO2 (R13284, EC 4.1.1.127). Catalysed by carboxyaminopropylagmatine decarboxylase: A5CPEGH6_21050.
L-1-Pyrroline-3-hydroxy-5-carboxylate => Hydroxyproline. Hydroxyproline + NAD+ <=> L-1-Pyrroline-3-hydroxy-5-carboxylate + NADH + H+ (R03291, EC 1.5.1.2). Catalysed by pyrroline-5-carboxylate reductase: proC.
L-1-Pyrroline-3-hydroxy-5-carboxylate => Hydroxyproline. Hydroxyproline + NADP+ <=> L-1-Pyrroline-3-hydroxy-5-carboxylate + NADPH + H+ (R03293, EC 1.5.1.2). Catalysed by pyrroline-5-carboxylate reductase: proC.
